Organism: Oryza barthii

Inferred computationally, by protein orthology, from the curated rice pathway; names of forms and residue numbers follow that pathway's proteins.

Steps (the source gives no order):

1. RBOH generate superoxide from oxygen in plastid
Reaction: NADPH [plastid stroma] + 2 O2 [plastid] -> H+ [plastid stroma] + NADP+ [plastid stroma] + 2 O2.- [chloroplast]
Enzyme or catalyst: RBOH / NADPH oxidase [chloroplast thylakoid membrane], superoxide-generating NAD(P)H oxidase activity (EC 1.6.3)
Where:
  O2.- = superoxide
  RBOH / NADPH oxidase = any of RBOHE, RBOHF
Leads on, in another pathway, to: Superoxide dismutase plastid

2. RBOHs generate superoxide from oxygen during respiration in the mitochondria
Reaction: NADPH + 2 O2 -> H+ + NADP+ + 2 O2.-
Takes place in: mitochondrial matrix
Enzyme or catalyst: RBOH / NADPH oxidases [mitochondrion], superoxide-generating NAD(P)H oxidase activity (EC 1.6.3)
Where:
  RBOH / NADPH oxidases = any of OBART01G29990, OBART05G23470, OBART09G11560
Leads on, in another pathway, to: Superoxide dismutase mt

3. RBOHs generate superoxide from oxygen in plasma membrane
Reaction: O2 + NADPH -> NADP+ + H+ + O2.-
Takes place in: cytosol
Enzyme or catalyst: OBART12G14850 [plasma membrane], superoxide-generating NAD(P)H oxidase activity (EC 1.6.3)
Leads on, in another pathway, to: Superoxide dismutase cytosol

4. Phosphorylation of RBOHH
Reaction: ATP [cytosol] + OBART12G14850 [plasma membrane] -> ADP [cytosol] + phospho-OBART12G14850 [plasma membrane]
Enzyme or catalyst: CPK 5/13 [cytosol], obsolete calcium-dependent protein kinase activity
Where:
  phospho-OBART12G14850: with phosphorylated residue
  CPK 5/13 = any of CPK13, CPK5

5. peroxidase (ROS generating) activity in extracellular matrix
Reaction: 2 H2O + 2 phenoxyl radical of a phenolic donor -> H2O2 + 2 phenolic donor
Takes place in: extracellular region
Where:
  phenoxyl radical of a phenolic donor = phenolic radical donor
Leads on, in another pathway, to: peroxidase (oxidase) activity in extracellular matrix

6. Expression of peroxidases
Outputs: OsPRX105 (OBART07G23650)
Takes place in: extracellular region

Members (5): OBART01G29990, OBART05G23470, OBART07G23650, OBART09G11560, OBART12G14850
Oryza sativa Japonica Group genes: CPK13, CPK5, RBOHE, RBOHF

Name of the pathway: Generation of superoxide radicals
Plant Reactome R-OBA-9607185

Parent pathway: Reactive oxygen species (ROS) homeostasis